# Protein biosynthesis > ribosome biogenesis > small ribosomal subunit (SSU) > SSU processome > pre-40S ribosomal subunit nuclear assembly > UtpC module > assembly factor (UTP22)

Organism: Arabidopsis thaliana
Source: MapMan bin assignment (MapMan store resource 532)

Genes assigned to this bin (1):
- AT1G63810 (nucleolar protein)

Identifier: 17.1.3.2.1.4.1
Parent bin: Protein biosynthesis > ribosome biogenesis > small ribosomal subunit (SSU) > SSU processome > pre-40S ribosomal subunit nuclear assembly > UtpC module
